Organism: Fusarium langsethiae. Proteins placed by automatic annotation (unreviewed entries).

Member: 2-(3-amino-3-carboxypropyl)histidine synthase (EC 2.5.1.108). Genes: FLAG1_01750 (A0A0N1J318)
  L-histidyl-[translation elongation factor 2] + S-adenosyl-L-methionine = 2-[(3S)-amino-3-carboxypropyl]-L-histidyl-[translation elongation factor 2] + S-methyl-5'-thioadenosine + H(+) [RHEA:36783]
Member: diphthine methyl ester synthase (EC 2.1.1.314). Genes: FLAG1_02646 (A0A0M9F260)
  2-[(3S)-amino-3-carboxypropyl]-L-histidyl-[translation elongation factor 2] + 4 S-adenosyl-L-methionine = diphthine methyl ester-[translation elongation factor 2] + 4 S-adenosyl-L-homocysteine + 3 H(+) [RHEA:42652]
Member. Genes: FLAG1_01603 (A0A0N0DHF8)
  [3Fe-4S](1+)-[protein] + Fe(2+)-[Dph3] = [3Fe-4S](0)-[protein] + Fe(3+)-[Dph3] [RHEA:71235]
  2 [3Fe-4S](0)-[protein] + 2 Fe(2+)-[Dph3] + NADH = 2 [4Fe-4S](1+)-[protein] + 2 [Dph3] + NAD(+) + H(+) [RHEA:71239]
Other members. Genes: FLAG1_02406 (A0A0M9F2A3), FLAG1_00597 (A0A0M9F5I8)

Pathway: peptidyl-diphthamide biosynthesis (protein modification) in Fusarium langsethiae.
